Organism: Urocolius indicus. Proteins placed by automatic annotation (unreviewed entries).

Sub-pathway: xanthine from guanine
Step 1 of 1: guanine deaminase (EC 3.5.4.3). Genes: Gda (UROIND_R04232, A0A852L4P8)
  guanine + H2O + H(+) = xanthine + NH4(+) [RHEA:14665]

Pathway: guanine degradation (purine metabolism) in Urocolius indicus.
